toluene degradation II (aerobic) (via 4-methylcatechol) in Roseitalea porphyridii
Subsystem of Roseitalea-porphyridii (paromita98/RECONSTRUCTION-OF-GENOME-SCALE-METABOLIC-MODEL), a genome-scale metabolic model of Roseitalea porphyridii. It holds 6 reactions.

1. Catechol:oxygen 2,3-oxidoreductase(decyclizing), EC 1.13.11.2
   O2 + Catechol → H+ + 2-Hydroxymuconic semialdehyde  (cytosol)

2. 3-Methylcatechol:oxygen 2,3-oxidoreductase(decyclizing), EC 1.13.11.2
   O2 + 3-Methylcatechol → H+ + 2-Hydroxy-6-oxo-hept-2,4-dienoate  (cytosol)

3. 4-Methylcatechol:oxygen 2,3-oxidoreductase(decyclizing), EC 1.13.11.2
   O2 + 4-Methylcatechol → H+ + 2-Hydroxy-5-methyl-cis,cis-muconic semialdehyde  (cytosol)

4. rxn03704, EC 1.13.11.2
   O2 + 3-Vinylcatechol → H+ + 2-Hydroxy-6-oxoocta-2,4,7-trienoate  (cytosol)

5. rxn03706, EC 1.13.11.2
   O2 + 4-Chlorocatechol → H+ + 5-Chloro-2-hydroxymuconic semialdehyde  (cytosol)

6. 2,3-dihydroxybenzenesulfonate 2,3-dioxygenase, EC 1.13.11.2
   H2O + O2 + 3-Sulfocatechol → 2 H+ + Sulfite + 2-Hydroxymuconate  (cytosol)